Coenzyme F0 biosynthesis in Streptomyces coelicoflavus

Class: Cofactor biosynthesis. Proteins placed by automatic annotation (unreviewed entries).

Member: 5-amino-6-(D-ribitylamino)uracil--L-tyrosine 4-hydroxyphenyl transferase (EC 2.5.1.147); 7,8-didemethyl-8-hydroxy-5-deazariboflavin synthase (EC 4.3.1.32). Genes: G3I46_28835 (A0A6N9UV26)
  5-amino-6-(D-ribitylamino)uracil + L-tyrosine + S-adenosyl-L-methionine = 5-amino-5-(4-hydroxybenzyl)-6-(D-ribitylimino)-5,6-dihydrouracil + 2-iminoacetate + 5'-deoxyadenosine + L-methionine + H(+) [RHEA:55200]
  5-amino-5-(4-hydroxybenzyl)-6-(D-ribitylimino)-5,6-dihydrouracil + S-adenosyl-L-methionine = 7,8-didemethyl-8-hydroxy-5-deazariboflavin + 5'-deoxyadenosine + L-methionine + NH4(+) + H(+) [RHEA:55204]
